EMBL GEMs Thermosinus carboxydivorans Nor1: Anaplerotic Reactions
Organism: Thermosinus carboxydivorans Nor1
5 reactions and 5 genes.
The model file names no subsystems; reactions are grouped by the subsystem or pathway that their identifiers have in BiGG, VMH, KEGG or MetaCyc, so a group may be only a fragment of its pathway.

reaction | equation | compartment | EC | gene rule | PMID
ME1: Malic enzyme (NAD) | L-Malate + NAD+ → CO2 + NADH + Pyruvate | cytosol | 1.1.1.39 | WP_007289276.1 | -
ME2: Malic enzyme (NADP) | L-Malate + NADP+ → CO2 + NADPH + Pyruvate | cytosol | 1.1.1.40 | WP_007289276.1 | -
PPA: Inorganic diphosphatase | H2O + Diphosphate → H+ + 2 Phosphate | cytosol | 3.6.1.1 | WP_007288195.1 or WP_007289730.1 or WP_007290429.1 | -
PPA2: Inorganic triphosphatase | H2O + Inorganic triphosphate → H+ + Phosphate + Diphosphate | cytosol | 3.6.1.25 | WP_007289730.1 or WP_007290429.1 | -
PPCK: Phosphoenolpyruvate carboxykinase | ATP + Oxaloacetate → ADP + CO2 + Phosphoenolpyruvate | cytosol | 4.1.1.49 | WP_007289854.1 | -

Genes: WP_007289276.1, WP_007288195.1, WP_007289730.1, WP_007290429.1, WP_007289854.1